# Phytohormone action > gibberellin > perception and signal transduction > signal transducer (DELLA)

Organism: Tripterygium wilfordii
Source: MapMan bin assignment (PLAZA 5.0)

Genes assigned to this bin (7):
- TWI53G1653
- TWI77G0918
- TWI63G0790
- TWI74G1139
- TWI74G0669
- TWI60G0576
- TWI34G1964

Identifier: 11.6.2.2
Parent bin: Phytohormone action > gibberellin > perception and signal transduction
